thiamine salvage II

Organism: Zea mays CML247
Source: MaizeGDB_E2P2_CML247 E2P2 pathway table (computationally predicted pathway/genome database)
The source copy stores no step order; order and directions below are inferred from shared metabolites.

Identifier: PWY-6897
Synonyms: thiamin salvage II
Pathway class: Thiamine Diphosphate Salvage
Evidence in the reference record: computational

Reaction steps:
1. ATP + 5-(2-hydroxyethyl)-4-methylthiazole => H+ + ADP + 4-methyl-5-(2-phosphooxyethyl)thiazole (EC 2.7.1.50; THIAZOLSYN3-RXN)
   enzyme: hydroxyethylthiazole kinase, encoded by Zm00023ab351460
2. 4-methyl-5-(2-phosphooxyethyl)thiazole + 4-amino-2-methyl-5-(diphosphooxymethyl)pyrimidine + H+ => thiamine phosphate + diphosphate (EC 2.5.1.3; THI-P-SYN-RXN)
   enzyme: thiamine phosphate synthase, encoded by Zm00023ab142750, Zm00023ab241500, Zm00023ab272890, Zm00023ab397990

Genes (5): Zm00023ab351460, Zm00023ab142750, Zm00023ab241500, Zm00023ab272890, Zm00023ab397990
